RNA polymerase - Naegleria gruberi
KEGG pathway ngr03020
Organism: Naegleria gruberi (Eukaryotes > Protists > Heterolobosea > Tetramitia)
Derived from the reference map by orthology, which does not show that the pathway is active here.
Class: Genetic Information Processing > Transcription

[Genes]
  NAEGRDRAFT_59892: DNA-directed RNA polymerase II [K03010; EC 2.7.7.6]
  NAEGRDRAFT_51024: RNA polymerase II [K03006; EC 2.7.7.6]
  NAEGRDRAFT_58671: RNA polymerase II largest subunit [K03006; EC 2.7.7.6]
  NAEGRDRAFT_61034: hypothetical protein [K03011]
  NAEGRDRAFT_29567: hypothetical protein [K03008]
  NAEGRDRAFT_64024: hypothetical protein [K03012]
  NAEGRDRAFT_74650: hypothetical protein [K03015]
  NAEGRDRAFT_72143: hypothetical protein [K03017]
  NAEGRDRAFT_35014: hypothetical protein [K03018; EC 2.7.7.6]
  NAEGRDRAFT_80573: 13 to 16 kDa subunit of RNA polymerase [K03020]
  NAEGRDRAFT_29098: hypothetical protein [K03027]
  NAEGRDRAFT_66106: hypothetical protein [K03023]
  NAEGRDRAFT_77856: DNA-directed RNA polymerase III RPC4, polypeptide D [K03026]
  NAEGRDRAFT_52042: hypothetical protein [K14721]
  NAEGRDRAFT_29241: hypothetical protein [K03025]
  NAEGRDRAFT_29266: hypothetical protein [K03022]
  NAEGRDRAFT_69676: hypothetical protein [K03019]
  NAEGRDRAFT_61596: hypothetical protein [K03000]
  NAEGRDRAFT_47843: hypothetical protein [K03004]
  NAEGRDRAFT_29724: hypothetical protein [K03013]
  NAEGRDRAFT_33993: hypothetical protein [K03014]
  NAEGRDRAFT_71611: hypothetical protein [K03016]
  NAEGRDRAFT_61926: hypothetical protein [K03009]
  NAEGRDRAFT_88233: hypothetical protein [K03007]
